Membrane Metabolism in Lysinimicrobium rhizosphaerae NBRC 109397
Subsystem of EMBL GEMs Lysinimicrobium rhizosphaerae NBRC 109397, a genome-scale metabolic model of Lysinimicrobium rhizosphaerae NBRC 109397. It holds 9 reactions and 1 gene.
The model file names no subsystems; reactions are grouped by the subsystem or pathway that their identifiers have in BiGG, VMH, KEGG or MetaCyc, so a group may be only a fragment of its pathway.

1. FASm220
   3 H+ + (S)-Methylmalonyl-CoA + 2 NADPH + Arachidic acid => CO2 + CoA + H2O + 2 NADP+ + Methyl behenic acid  (cytosol)
   Genes: WP_062313460.1

2. FASm240
   3 H+ + (S)-Methylmalonyl-CoA + 2 NADPH + Methyl behenic acid => CO2 + CoA + H2O + 2 NADP+ + Dimethyl lignoceric acid  (cytosol)
   Genes: WP_062313460.1

3. FASm260
   3 H+ + (S)-Methylmalonyl-CoA + 2 NADPH + Dimethyl lignoceric acid => CO2 + CoA + H2O + 2 NADP+ + Tri-methyl hexacosanoate  (cytosol)
   Genes: WP_062313460.1

4. FASm280
   3 H+ + (S)-Methylmalonyl-CoA + 2 NADPH + Tri-methyl hexacosanoate => CO2 + CoA + H2O + 2 NADP+ + Tetra-methyl octacosanoate  (cytosol)
   Genes: WP_062313460.1

5. PDIMAS
   2 H+ + 2 Tetra-methyl octacosanoate + Phthiocerol A => 2 H2O + Phthiocerol dimycocerosate A (Mtb)  (cytosol)

6. PREPTHS
   14 H+ + 2 Malonyl-CoA + 2 (S)-Methylmalonyl-CoA + 10 NADPH + Eicosanoyl-ACP (n-C20:0) => 2 CO2 + 4 CoA + 5 H2O + 10 NADP+ + Phthiocerol precursor bound ACP  (cytosol)

7. PREPHACPH
   H2O + Phthiocerol precursor bound ACP => Acyl carrier protein + H+ + Phthiocerol precursor  (cytosol)

8. PHTHDLS
   H+ + Phthiocerol precursor => CO2 + Phthiodolone  (cytosol)

9. PHTHS
   S-Adenosyl-L-methionine + NADPH + Phthiodolone => S-Adenosyl-L-homocysteine + NADP+ + Phthiocerol A  (cytosol)